L-threonine degradation via propanoate pathway in Dolosicoccus paucivorans

Class: Amino-acid degradation. Proteins placed by automatic annotation (unreviewed entries).

Sub-pathway: propanoate from L-threonine
Step 1 of 4: threonine ammonia-lyase (EC 4.3.1.19). Genes: ilvA (CJ205_04640, A0A1G8PCS0)
  L-threonine = 2-oxobutanoate + NH4(+) [RHEA:22108]
